Apoptosis - fly - Nymphalis io (European peacock)
KEGG pathway niq04214
Organism: Nymphalis io (European peacock) (Eukaryotes > Animals > Insects > Lepidoptera)
Projected from a reference pathway through KEGG orthologs, so not all of it need apply to this organism.
Only part of this genome's gene assignments is listed here.
Class: Cellular Processes > Cell growth and death

Interactions and regulation (reference wiring, genes placed by orthology)
- Key: -> activation, -| inhibition, => induced expression, =| repressed expression, --- binding, -+- dissociation, ..> indirect effect, -/- lost interaction, ... state change.
- EcR/USP => Eip74EF; br; Eip93F
- Eip93F => Caspase1
- br => Caspase1
- Eip74EF => Caspase1
- 126780977 [BUFFY] -| Drp1
- 126776474 [EIF2AK3] -> crc
- Caspase1 -| bic; 126776312 [LMNB]; eIF5; Parp1
- Egfr -> Ras85D
- Ras85D -> raf
- raf -> rl
- Traf4 -> Ask1
- Ask1 -> bsk (indirect effect)
- bsk -> Jra (phosphorylation)
- Traf6 -> Tak1
- Tak1 -> hep (phosphorylation)
- hep -> bsk (phosphorylation)

Genes
- bic (126778296): nascent polypeptide-associated complex subunit beta [K01527]
- br (126774053): broad-complex core protein [K02174]
- Traf6 (126768147): TNF receptor-associated factor 4 [K03175; EC 2.3.2.27]
- eIF5 (126769423): translation initiation factor 5 [K03262]
- Prx4 (126769107): peroxiredoxin-4 [K03386; EC 1.11.1.24]
- Egfr (126780465): epidermal growth factor receptor isoform X1 [K04361; EC 2.7.10.1]
- raf (126778001): raf homolog serine/threonine-protein kinase Raf isoform X1 [K04365; EC 2.7.11.1]
- rl (126770209): mitogen-activated protein kinase 1 [K04371; EC 2.7.11.24]
- crc (126774558): cyclic AMP-dependent transcription factor ATF-4 [K04374]
- Caspase1 (126770056): caspase-1-like isoform X1 [K04397; EC 3.4.22.60]
- hpo (126771236): serine/threonine kinase 3 [K04412]
- Ask1 (126771098): mitogen-activated protein kinase kinase kinase 15 isoform X1 [K04426; EC 2.7.11.25]
- Tak1 (126771922): mitogen-activated protein kinase kinase kinase 7-like [K04427; EC 2.7.11.25]
- hep (126777207): dual specificity mitogen-activated protein kinase kinase 7-like isoform X1 [K04431; EC 2.7.12.2]
- bsk (126771627): stress-activated protein kinase JNK isoform X1 [K04440; EC 2.7.11.24]
- Jra (126775178): transcription factor AP-1 [K04448]
- 126778302: translocator protein [K05770]
- Marf (126769978): transmembrane GTPase Marf [K06030; EC 3.6.5.-]
- mei-41 (126770475): serine/threonine-protein kinase ATR [K06640; EC 2.7.11.1]
- 126776312: lamin-C-like [K07611]
- Ras85D (126773303): GTPase HRas [K07827]
- Miro (126769912): mitochondrial Rho GTPase 1 [K07870; EC 3.6.5.-]
- HtrA2 (126778331): uncharacterized protein LOC126778331 [K08669; EC 3.4.21.108]
- 126771547: cytochrome c [K08738]
- wts (126772911): serine/threonine-protein kinase Warts [K08791; EC 2.7.11.1]
- 126776474: eukaryotic translation initiation factor 2-alpha kinase-like isoform X1 [K08860; EC 2.7.11.1]
- Eip74EF (126778106): E74-like factor 1/2/4 [K09428]
- Traf4 (126770193): TNF receptor-associated factor 4 [K09848]
- Bruce (126776082): baculoviral IAP repeat-containing protein 6 [K10586; EC 2.3.2.23]
- USP (126781069): nuclear receptor subfamily 2 group B member 4 [K14030]
- EcR (126770297): ecdysone receptor [K14034]
- sav (126775858): scaffold protein salvador [K16686]
- Drp1 (126781807): dynamin-1-like protein isoform X1 [K17065; EC 3.6.5.5]
- Eip93F (126778110): ecdysone-induced protein 93F, isoform B [K20015]
- 126780977: uncharacterized protein LOC126780977 [K20017]
- Parp1 (126768429): poly [ADP-ribose] polymerase isoform X1 [K24070; EC 2.4.2.30]
